Snodgrassella alvi Acer03
=========================

Carbohydrate-active enzymes of this genome, by CAZy family (locus or protein name [GenBank protein]).
Taxonomy ID: 1196083
Lineage: cellular organisms; Bacteria; Pseudomonadati; Pseudomonadota; Betaproteobacteria; Neisseriales; Neisseriaceae; Snodgrassella
Glycoside Hydrolases (GH) in 8 proteins; GlycosylTransferases (GT) in 27 proteins; Carbohydrate Esterases (CE) in 1 proteins; Carbohydrate-Binding Modules (CBM) in 4 proteins

GH3
  ABV520_05400 (NagZ) [XCJ94230.1]
GH23
  ABV520_01465 [XCJ93747.2]
  ABV520_13630 [XEC60706.1]
GH23+CBM50+CBM50
  ABV520_03170 [XEC59955.1]
GH102
  ABV520_10335 [XEC60474.1]
GH103
  ABV520_04485 (fragment) [XCJ94120.1]
  ABV520_16825 (MltB) [XEC60056.1]
GHnc
  ABV520_09870 [XCJ92883.2]
GT2
  ABV520_10735 (fragment) [XCJ94565.1]
  ABV520_09970 (fragment) [XCJ94555.1]
  ABV520_02985 [XCJ93944.1]
  ABV520_10730 (fragment) [XCJ92998.1]
  ABV520_10405 (fragment) [XCJ92960.2]
  ABV520_17645 [XEC60411.1]
  ABV520_15415 [XEC60503.1]
  ABV520_15320 [XEC60450.1]
GT8
  ABV520_10710 (fragment) [XCJ94564.1]
  ABV520_15410 [XEC60500.1]
GT19
  ABV520_07755 (fragment) [XCJ92609.1]
  ABV520_17325 (LpxB) [XEC60296.1]
GT25
  ABV520_10725 [XCJ92997.1]
GT28
  ABV520_13460 (MurG) [XEC60691.1]
GT30
  ABV520_14340 (fragment) [XCJ94609.1]
  ABV520_14330 (fragment) [XCJ93459.1]
  ABV520_16040 (WaaA) [XEC60764.1]
GT32
  ABV520_09985 (fragment) [XCJ92901.1]
  ABV520_09985 [XCJ92901.2]
GT51
  ABV520_04725 (MtgA) [XEC60075.1]
  ABV520_15025 [XEC60803.1]
GT104
  ABV520_11045 (EarP) (fragment) [XCJ93034.1]
  ABV520_11050 (EarP) (fragment) [XCJ93035.1]
  ABV520_15445 (EarP) [XEC60524.1]
GT119
  ABV520_02460 (RodA) [XEC60979.1]
  ABV520_13455 (FtsW) [XEC60690.1]
GTnc
  ABV520_09395 (fragment) [XCJ92820.1]
CE11
  ABV520_09650 (LpxC) [XEC60430.1]
CBM50
  ABV520_08445 [XCJ92696.2]
  ABV520_06035 [XEC60173.1]
  ABV520_17455 [XEC60337.1]